A KEGG organism pathway
Organism: Oryza sativa japonica (Japanese rice) (Eukaryotes > Plants > Monocots > Grass family)
Genes are placed on KEGG's reference pathway by orthology. The organism may not use every step.

[Reactions]
- Dimethylallyl diphosphate + tRNA => tRNA containing 6-isopentenyladenosine. Dimethylallyl diphosphate + tRNA adenine <=> Diphosphate + tRNA containing 6-isopentenyladenosine (R01122, EC 2.5.1.75). Catalysed by tRNA dimethylallyltransferase: 4342142.
- UDP-glucose + cis-Zeatin => O-beta-D-Glucopyranosyl-cis-zeatin + UDP. UDP-glucose + cis-Zeatin <=> UDP + O-beta-D-Glucopyranosyl-cis-zeatin (R07260, EC 2.4.1.215). Catalysed by cis-zeatin O-glucosyltransferase: 4336629, 4336630, 4336681, 4336683, 4344176.
- Dimethylallyl diphosphate + AMP => N6-(delta2-Isopentenyl)-adenosine 5'-monophosphate. Dimethylallyl diphosphate + AMP <=> Diphosphate + N6-(delta2-Isopentenyl)-adenosine 5'-monophosphate (R04038, EC 2.5.1.27). Catalysed by adenylate dimethylallyltransferase (cytokinin synthase): 107275347, 107275425, 107276332, 107277295, 107278247, 4332870, 4334529, 4339535.
- N6-(delta2-Isopentenyl)-adenosine 5'-monophosphate => trans-Zeatin riboside monophosphate. N6-(delta2-Isopentenyl)-adenosine 5'-monophosphate + [Reduced NADPH---hemoprotein reductase] + Oxygen <=> trans-Zeatin riboside monophosphate + [Oxidized NADPH---hemoprotein reductase] + H2O (R08055). Catalysed by cytokinin trans-hydroxylase: 107275990, 9269428.
- Dihydrozeatin + UDP-glucose => UDP + Dihydrozeatin-O-glucoside. Dihydrozeatin + UDP-glucose <=> Dihydrozeatin-O-glucoside + UDP (R08076, EC 2.4.1.-). Catalysed by UDP-glucosyltransferase 73C: 4332879, 4348200, 9271808.
- N6-(Delta2-Isopentenyl)-adenine => 3-Methyl-2-butenal + Adenine. N6-(Delta2-Isopentenyl)-adenine + H2O + Acceptor <=> Adenine + 3-Methyl-2-butenal + Reduced acceptor (R05708, EC 1.5.99.12). Catalysed by cytokinin dehydrogenase: 107275724, 107275892, 107275925, 107276418, CKX1 (4325668), CKX4 (4326515), B1046G12.8 (4327333), CKX5 (4327887), CKX9 (4338605), CKX11 (4345764), CKX3 (4348932).
- Dimethylallyl diphosphate + ATP => Isopentenyladenosine-5'-triphosphate. Dimethylallyl diphosphate + ATP <=> Isopentenyladenosine-5'-triphosphate + Diphosphate (R08051, EC 2.5.1.112). Catalysed by adenylate dimethylallyltransferase (cytokinin synthase): 107275347, 107275425, 107276332, 107277295, 107278247, 4332870, 4334529, 4339535.
- Isopentenyladenosine-5'-triphosphate => trans-Zeatin riboside triphosphate. Isopentenyladenosine-5'-triphosphate + [Reduced NADPH---hemoprotein reductase] + Oxygen <=> trans-Zeatin riboside triphosphate + [Oxidized NADPH---hemoprotein reductase] + H2O (R08053). Catalysed by cytokinin trans-hydroxylase: 107275990, 9269428.
- Isopentenyladenosine-5'-diphosphate => trans-Zeatin riboside diphosphate. Isopentenyladenosine-5'-diphosphate + [Reduced NADPH---hemoprotein reductase] + Oxygen <=> trans-Zeatin riboside diphosphate + [Oxidized NADPH---hemoprotein reductase] + H2O (R08054). Catalysed by cytokinin trans-hydroxylase: 107275990, 9269428.
- Dimethylallyl diphosphate + ADP => Isopentenyladenosine-5'-diphosphate. Dimethylallyl diphosphate + ADP <=> Isopentenyladenosine-5'-diphosphate + Diphosphate (R08052, EC 2.5.1.112). Catalysed by adenylate dimethylallyltransferase (cytokinin synthase): 107275347, 107275425, 107276332, 107277295, 107278247, 4332870, 4334529, 4339535.

[Compounds on the reference map, across all species]
ATP; ADP; UDP; S-Adenosyl-L-methionine; AMP; UDP-glucose; Acetate; Adenine; 5'-Methylthioadenosine; UDP-D-xylose; Dimethylallyl diphosphate; Zeatin; O-Acetyl-L-serine; Lupinate; Discadenine; Dihydrozeatin; O-beta-D-Xylosylzeatin; O-beta-D-Glucosylzeatin; N6-(Delta2-Isopentenyl)-adenine; tRNA containing 6-isopentenyladenosine; N6-(delta2-Isopentenyl)-adenosine 5'-monophosphate; 3-Methyl-2-butenal; cis-Zeatin; O-beta-D-Glucopyranosyl-cis-zeatin; Isopentenyladenosine-5'-triphosphate; Isopentenyladenosine-5'-diphosphate; Isopentenyl adenosine; trans-Zeatin riboside triphosphate; trans-Zeatin riboside diphosphate; trans-Zeatin riboside monophosphate; trans-Zeatin riboside; cis-Zeatin riboside monophosphate; trans-Zeatin-7-beta-D-glucoside; Dihydrozeatin riboside monophosphate; Dihydrozeatin riboside; Dihydrozeatin-O-glucoside; cis-Zeatin riboside; cis-Prenyl-tRNA; tRNA adenine

Name of this pathway: Zeatin biosynthesis - Oryza sativa japonica (Japanese rice)
KEGG pathway osa00908
Class: Metabolism > Metabolism of terpenoids and polyketides

Zeatin is a member of the cytokinin family, a class of phytohormones involved in various processes of growth and development in plants. Most abundant cytokinins are adenine-type, where the N6 position of adenine is substituted with an isoprenoid, such as in zeatin, or an aromatic side chain, such as in kinetin. Zeatin can be synthesized in two different pathways: the tRNA pathway and the AMP pathway. In the tRNA pathway zeatin is a recycled product of isopentenylated tRNAs. In the AMP pathway zeatin is synthesized from an isopentenyl donor, dimethylallyl diphosphate (DMAPP), and AMP, ADP, or ATP by isopentenyltransferases. After synthesis cytokinins can be glucosylated.

[Related pathways]
- Terpenoid backbone biosynthesis

[References]
- Kasahara H et al. Distinct isoprenoid origins of cis- and trans-zeatin biosyntheses in Arabidopsis. J Biol Chem 279:14049-54 (2004) doi:10.1074/jbc.M314195200
- Takei K et al. Identification of genes encoding adenylate isopentenyltransferase, a cytokinin biosynthesis enzyme, in Arabidopsis thaliana. J Biol Chem 276:26405-10 (2001) doi:10.1074/jbc.M102130200
- Kakimoto T. Identification of plant cytokinin biosynthetic enzymes as dimethylallyl diphosphate:ATP/ADP isopentenyltransferases. Plant Cell Physiol 42:677-85 (2001) doi:10.1093/pcp/pce112
- Takei K et al. Arabidopsis CYP735A1 and CYP735A2 encode cytokinin hydroxylases that catalyze the biosynthesis of trans-Zeatin. J Biol Chem 279:41866-72 (2004) doi:10.1074/jbc.M406337200
- Hou B et al. N-glucosylation of cytokinins by glycosyltransferases of Arabidopsis thaliana. J Biol Chem 279:47822-32 (2004) doi:10.1074/jbc.M409569200
- Martin RC et al. Isolation of a cytokinin gene, ZOG1, encoding zeatin O-glucosyltransferase from Phaseolus lunatus. Proc Natl Acad Sci U S A 96:284-9 (1999) PMID:9874810
- Martin RC et al. A gene encoding the cytokinin enzyme zeatin O-xylosyltransferase of Phaseolus vulgaris. Plant Physiol 120:553-8 (1999) doi:10.1104/pp.120.2.553
- Veach YK et al. O-glucosylation of cis-zeatin in maize. Characterization of genes, enzymes, and endogenous cytokinins. Plant Physiol 131:1374-80 (2003) doi:10.1104/pp.017210
- Werner T et al. Cytokinin-deficient transgenic Arabidopsis plants show multiple developmental alterations indicating opposite functions of cytokinins in the regulation of shoot and root meristem activity. Plant Cell 15:2532-50 (2003) doi:10.1105/tpc.014928
- Miyawaki K et al. Roles of Arabidopsis ATP/ADP isopentenyltransferases and tRNA isopentenyltransferases in cytokinin biosynthesis. Proc Natl Acad Sci U S A 103:16598-603 (2006) doi:10.1073/pnas.0603522103
